Pathway: Aminoacyl-tRNA biosynthesis - Candidatus Kinetoplastidibacterium crithidiae TCC036E
KEGG pathway kct00970
Organism: Candidatus Kinetoplastidibacterium crithidiae TCC036E (Prokaryotes > Bacteria > Betaproteobacteria > Kinetoplastidibacterium)
Projected from a reference pathway through KEGG orthologs, so not all of it need apply to this organism.
Class: Genetic Information Processing > Translation

Reactions:
  L-Tyrosine => L-Tyrosyl-tRNA(Tyr). ATP + L-Tyrosine + tRNA(Tyr) <=> AMP + Diphosphate + L-Tyrosyl-tRNA(Tyr) (R02918, EC 6.1.1.1). Catalysed by tyrosyl-tRNA synthetase: CDEE_0032.
  L-Alanine => L-Alanyl-tRNA. ATP + L-Alanine + tRNA(Ala) <=> AMP + Diphosphate + L-Alanyl-tRNA (R03038, EC 6.1.1.7). Catalysed by alanyl-tRNA synthetase: CDEE_0678.
  L-Arginine => L-Arginyl-tRNA(Arg). ATP + L-Arginine + tRNA(Arg) <=> AMP + Diphosphate + L-Arginyl-tRNA(Arg) (R03646, EC 6.1.1.19). Catalysed by arginyl-tRNA synthetase: CDEE_0219.
  L-Asparaginyl-tRNA(Asn) => L-Aspartyl-tRNA(Asn). L-Asparaginyl-tRNA(Asn) + L-Glutamate + Orthophosphate + ADP <=> L-Aspartyl-tRNA(Asn) + L-Glutamine + ATP + H2O (R04212, EC 6.3.5.6). Catalysed by aspartyl-tRNA(Asn)/glutamyl-tRNA(Gln) amidotransferase subunit A: CDEE_0109; aspartyl-tRNA(Asn)/glutamyl-tRNA(Gln) amidotransferase subunit B: CDEE_0111; aspartyl-tRNA(Asn)/glutamyl-tRNA(Gln) amidotransferase subunit C: CDEE_0107.
  L-Cysteine => L-Cysteinyl-tRNA(Cys). ATP + L-Cysteine + tRNA(Cys) <=> AMP + Diphosphate + L-Cysteinyl-tRNA(Cys) (R03650, EC 6.1.1.16). Catalysed by cysteinyl-tRNA synthetase: CDEE_0396.
  L-Glutamine => Glutaminyl-tRNA. ATP + L-Glutamine + tRNA(Gln) <=> AMP + Diphosphate + Glutaminyl-tRNA (R03652, EC 6.1.1.18). Catalysed by glutaminyl-tRNA synthetase: CDEE_0856.
  Glutaminyl-tRNA => L-Glutamyl-tRNA(Gln). Glutaminyl-tRNA + L-Glutamate + Orthophosphate + ADP <=> L-Glutamyl-tRNA(Gln) + L-Glutamine + ATP + H2O (R03905, EC 6.3.5.7). Catalysed by aspartyl-tRNA(Asn)/glutamyl-tRNA(Gln) amidotransferase subunit A: CDEE_0109; aspartyl-tRNA(Asn)/glutamyl-tRNA(Gln) amidotransferase subunit B: CDEE_0111; aspartyl-tRNA(Asn)/glutamyl-tRNA(Gln) amidotransferase subunit C: CDEE_0107.
  Glycine => Glycyl-tRNA(Gly). ATP + Glycine + tRNA(Gly) <=> AMP + Diphosphate + Glycyl-tRNA(Gly) (R03654, EC 6.1.1.14). Catalysed by glycyl-tRNA synthetase alpha chain: CDEE_0883; glycyl-tRNA synthetase beta chain: CDEE_0884.
  L-Histidine => L-Histidyl-tRNA(His). ATP + L-Histidine + tRNA(His) <=> AMP + Diphosphate + L-Histidyl-tRNA(His) (R03655, EC 6.1.1.21). Catalysed by histidyl-tRNA synthetase: CDEE_0670.
  L-Isoleucine => L-Isoleucyl-tRNA(Ile). ATP + L-Isoleucine + tRNA(Ile) <=> AMP + Diphosphate + L-Isoleucyl-tRNA(Ile) (R03656, EC 6.1.1.5). Catalysed by isoleucyl-tRNA synthetase: CDEE_0478.
  L-Leucine => L-Leucyl-tRNA. ATP + L-Leucine + tRNA(Leu) <=> AMP + Diphosphate + L-Leucyl-tRNA (R03657, EC 6.1.1.4). Catalysed by leucyl-tRNA synthetase: CDEE_0408.
  L-Lysine => L-Lysyl-tRNA. ATP + L-Lysine + tRNA(Lys) <=> AMP + Diphosphate + L-Lysyl-tRNA (R03658, EC 6.1.1.6). Catalysed by lysyl-tRNA synthetase, class II: CDEE_0502.
  L-Methionine => L-Methionyl-tRNA. ATP + L-Methionine + tRNA(Met) <=> AMP + Diphosphate + L-Methionyl-tRNA (R03659, EC 6.1.1.10). Catalysed by methionyl-tRNA synthetase: CDEE_0305.
  L-Methionyl-tRNA + 10-Formyltetrahydrofolate <=> Tetrahydrofolate + N-Formylmethionyl-tRNA (R03940, EC 2.1.2.9). Catalysed by methionyl-tRNA formyltransferase: CDEE_0077.
  L-Phenylalanine => L-Phenylalanyl-tRNA(Phe). ATP + L-Phenylalanine + tRNA(Phe) <=> AMP + Diphosphate + L-Phenylalanyl-tRNA(Phe) (R03660, EC 6.1.1.20). Catalysed by phenylalanyl-tRNA synthetase alpha chain: CDEE_0547; phenylalanyl-tRNA synthetase beta chain: CDEE_0548.
  L-Proline => L-Prolyl-tRNA(Pro). ATP + L-Proline + tRNA(Pro) <=> AMP + Diphosphate + L-Prolyl-tRNA(Pro) (R03661, EC 6.1.1.15). Catalysed by prolyl-tRNA synthetase: CDEE_0007.
  L-Serine => L-Seryl-tRNA(Ser). ATP + L-Serine + tRNA(Ser) <=> AMP + Diphosphate + L-Seryl-tRNA(Ser) (R03662, EC 6.1.1.11). Catalysed by seryl-tRNA synthetase: CDEE_0822.
  L-Threonine => L-Threonyl-tRNA(Thr). ATP + L-Threonine + tRNA(Thr) <=> AMP + Diphosphate + L-Threonyl-tRNA(Thr) (R03663, EC 6.1.1.3). Catalysed by threonyl-tRNA synthetase: CDEE_0469.
  L-Tryptophan => L-Tryptophanyl-tRNA(Trp). ATP + L-Tryptophan + tRNA(Trp) <=> AMP + Diphosphate + L-Tryptophanyl-tRNA(Trp) (R03664, EC 6.1.1.2). Catalysed by tryptophanyl-tRNA synthetase: CDEE_0722.
  L-Valine => L-Valyl-tRNA(Val). ATP + L-Valine + tRNA(Val) <=> AMP + Diphosphate + L-Valyl-tRNA(Val) (R03665, EC 6.1.1.9). Catalysed by valyl-tRNA synthetase: CDEE_0674.
  L-Aspartate => L-Aspartyl-tRNA(Asp). tRNA(Asp) + L-Aspartate + ATP <=> L-Aspartyl-tRNA(Asp) + Diphosphate + AMP (R05577, EC 6.1.1.12). Catalysed by aspartyl-tRNA synthetase: CDEE_0138.
  L-Glutamate => L-Glutamyl-tRNA(Glu). tRNA(Glu) + L-Glutamate + ATP <=> L-Glutamyl-tRNA(Glu) + Diphosphate + AMP (R05578, EC 6.1.1.17). Catalysed by glutamyl-tRNA synthetase: CDEE_0044.
  L-Serine => L-Seryl-tRNA(Sec). ATP + L-Serine + tRNA(Sec) <=> AMP + Diphosphate + L-Seryl-tRNA(Sec) (R08218, EC 6.1.1.11). Catalysed by seryl-tRNA synthetase: CDEE_0822.

Other genes on the map:
  CDEE_1104: tRNA-Ala [K14218]
  CDEE_1100: tRNA-Ala [K14218]
  CDEE_1101: tRNA-Ala [K14218]
  CDEE_1102: tRNA-Ala [K14218]
  CDEE_1103: tRNA-Ala [K14218]
  CDEE_1108: tRNA-Arg [K14219]
  CDEE_1106: tRNA-Arg [K14219]
  CDEE_1107: tRNA-Arg [K14219]
  CDEE_1105: tRNA-Arg [K14219]
  CDEE_1109: tRNA-Asn [K14220]
  CDEE_1110: tRNA-Asp [K14221]
  CDEE_1111: tRNA-Cys [K14222]
  CDEE_1112: tRNA-Gln [K14223]
  CDEE_1113: tRNA-Glu [K14224]
  CDEE_1115: tRNA-Gly [K14225]
  CDEE_1114: tRNA-Gly [K14225]
  CDEE_1116: tRNA-His [K14226]
  CDEE_1117: tRNA-Ile [K14227]
  CDEE_1118: tRNA-Ile [K14227]
  CDEE_1119: tRNA-Ile [K14227]
  CDEE_1121: tRNA-Leu [K14228]
  CDEE_1124: tRNA-Leu [K14228]
  CDEE_1120: tRNA-Leu [K14228]
  CDEE_1123: tRNA-Leu [K14228]
  CDEE_1122: tRNA-Leu [K14228]
  CDEE_1125: tRNA-Lys [K14229]
  CDEE_1126: tRNA-Lys [K14229]
  CDEE_1128: tRNA-Met [K14230]
  CDEE_1127: tRNA-Met [K14230]
  CDEE_1129: tRNA-Met [K14230]
  CDEE_1130: tRNA-Phe [K14231]
  CDEE_1131: tRNA-Pro [K14232]
  CDEE_1132: tRNA-Pro [K14232]
  CDEE_1133: tRNA-Ser [K14233]
  CDEE_1135: tRNA-Ser [K14233]
  CDEE_1134: tRNA-Ser [K14233]
  CDEE_1136: tRNA-Ser [K14233]
  CDEE_1138: tRNA-Thr [K14234]
  CDEE_1137: tRNA-Thr [K14234]
  CDEE_1139: tRNA-Thr [K14234]
  CDEE_1140: tRNA-Trp [K14235]
  CDEE_1141: tRNA-Tyr [K14236]
  CDEE_1142: tRNA-Val [K14237]
  CDEE_1143: tRNA-Val [K14237]
